MapMan bin: Cytoskeleton organisation > microfilament network > actin organisation > regulatory protein *(CAP1)
Species: Solanum tuberosum
Database: MapMan bin assignment (Mercator4 v7, UniTato)
Identifier: 20.2.3.2
Parent bin: Cytoskeleton organisation > microfilament network > actin organisation

Genes assigned to this bin (2):
- Soltu.DM.01G049360
- Soltu.DM.10G015720
